One subsystem of EMBL GEMs Mycobacterium acapulcensis CSURP1424, a genome-scale metabolic model of Mycobacterium acapulcensis CSURP1424: 8 reactions and 9 genes.
The model file names no subsystems; reactions are grouped by the subsystem or pathway that their identifiers have in BiGG, VMH, KEGG or MetaCyc, so a group may be only a fragment of its pathway.

1. Isocitrate lyase, EC 4.1.3.1
   Isocitrate → Glyoxylate + Succinate  (cytosol)
   Genes: WP_066810744.1

2. Malate synthase, EC 2.3.3.9
   Acetyl-CoA + Glyoxylate + H2O → CoA + H+ + L-Malate  (cytosol)
   Genes: WP_066810017.1

3. Malic enzyme (NAD), EC 1.1.1.39
   L-Malate + NAD+ → CO2 + NADH + Pyruvate  (cytosol)
   Genes: WP_064425466.1 or WP_066810599.1

4. Malic enzyme (NADP), EC 1.1.1.40
   L-Malate + NADP+ → CO2 + NADPH + Pyruvate  (cytosol)
   Genes: WP_064425466.1

5. Inorganic diphosphatase, EC 3.6.1.1
   H2O + Diphosphate → H+ + 2 Phosphate  (cytosol)
   Genes: WP_064399302.1 or WP_064427781.1 or WP_066807876.1

6. Inorganic triphosphatase, EC 3.6.1.25
   H2O + Inorganic triphosphate → H+ + Phosphate + Diphosphate  (cytosol)
   Genes: WP_064427781.1 or WP_066807876.1

7. Phosphoenolpyruvate carboxylase, EC 4.1.1.31
   CO2 + H2O + Phosphoenolpyruvate → H+ + Oxaloacetate + Phosphate  (cytosol)
   Genes: WP_099047986.1

8. Phosphoenolpyruvate carboxykinase, EC 4.1.1.49
   ATP + Oxaloacetate → ADP + CO2 + Phosphoenolpyruvate  (cytosol)
   Genes: WP_066810853.1

Genes: WP_066810744.1, WP_066810017.1, WP_064425466.1, WP_066810599.1, WP_064399302.1, WP_064427781.1, WP_066807876.1, WP_099047986.1, WP_066810853.1

Subsystem: Anaplerotic Reactions